Organism: Schistosoma mansoni. Proteins placed by automatic annotation (unreviewed entries).

Sub-pathway: alpha-D-mannose 1-phosphate from D-fructose 6-phosphate
Step 1 of 2: mannose-6-phosphate isomerase (EC 5.3.1.8). Genes: A0A3Q0KIY2
  D-mannose 6-phosphate = D-fructose 6-phosphate [RHEA:12356]
Step 2 of 2: phosphomannomutase (EC 5.4.2.8). Genes: G4VLR0
  alpha-D-mannose 1-phosphate = D-mannose 6-phosphate [RHEA:11140]

Not placed at a step:
Other members. Genes: A0A3Q0KBC3, A0A3Q0KDS2

Pathway: GDP-alpha-D-mannose biosynthesis (nucleotide-sugar biosynthesis) in Schistosoma mansoni.
